Organism: Andreesenella acetica. Proteins placed by automatic annotation (unreviewed entries).

Sub-pathway: L-serine from 3-phospho-D-glycerate
Step 1 of 3: phosphoglycerate dehydrogenase (EC 1.1.1.95); 2-oxoglutarate reductase (EC 1.1.1.399). Genes: serA2 (CACET_c33560, A0A0D8IBT1)
  (2R)-3-phosphoglycerate + NAD(+) = 3-phosphooxypyruvate + NADH + H(+) [RHEA:12641]
  (R)-2-hydroxyglutarate + NAD(+) = 2-oxoglutarate + NADH + H(+) [RHEA:49612]
Step 2 of 3: phosphoserine transaminase (EC 2.6.1.52). Genes: serC (CACET_c34740, A0A0D8IBH6)
  O-phospho-L-serine + 2-oxoglutarate = 3-phosphooxypyruvate + L-glutamate [RHEA:14329]
  4-(phosphooxy)-L-threonine + 2-oxoglutarate = (R)-3-hydroxy-2-oxo-4-phosphooxybutanoate + L-glutamate [RHEA:16573]

Pathway: L-serine biosynthesis (amino-acid biosynthesis) in Andreesenella acetica.
